Arginine and proline metabolism in Sporomusa acidovorans Mol
Subsystem of EMBL GEMs Sporomusa acidovorans Mol, a genome-scale metabolic model of Sporomusa acidovorans Mol. It holds 33 reactions and 36 genes.
The model file names no subsystems; reactions are grouped by the subsystem or pathway that their identifiers have in BiGG, VMH, KEGG or MetaCyc, so a group may be only a fragment of its pathway.

- N2-Acetyl-L-ornithine + H2O => Acetate + Ornithine in the cytosol. Acetylornithine deacetylase (EC 3.5.1.16), encoded by WP_093793367.1.
- Carbamoyl phosphate + Ornithine <=> L-Citrulline + H+ + Phosphate in the cytosol. Ornithine carbamoyltransferase (EC 2.1.3.3), encoded by WP_093793774.1 or WP_093795374.1 or WP_093796547.1.
- L-Aspartate + ATP + L-Citrulline => AMP + N(omega)-(L-Arginino)succinate + H+ + Diphosphate in the cytosol. Argininosuccinate synthase (EC 6.3.4.5), encoded by WP_093796546.1.
- N(omega)-(L-Arginino)succinate <=> L-Arginine + Fumarate in the cytosol. Argininosuccinate lyase (EC 4.3.2.1), encoded by WP_093796545.1.
- L-Arginine + H+ => Agmatine + CO2 in the cytosol. Arginine decarboxylase (EC 4.1.1.19), encoded by WP_093796193.1.
- Agmatine + H2O => Putrescine + Urea in the cytosol. Agmatinase (EC 3.5.3.11), encoded by WP_093796850.1.
- 2-Oxoglutarate + Putrescine => 4-Aminobutanal + L-Glutamate in the cytosol. Putrescine Transaminase (EC 2.6.1.82), encoded by WP_093791402.1.
- 4-Aminobutanal + H2O + NAD+ => 4-Aminobutanoate + 2 H+ + NADH in the cytosol. Aminobutyraldehyde dehydrogenase (EC 1.2.1.3), no gene assigned.
- 4-Aminobutanoate + 2-Oxoglutarate => L-Glutamate + Succinic semialdehyde in the cytosol. 4-aminobutyrate transaminase (EC 2.6.1.19), encoded by WP_093793738.1 or WP_093795505.1.
- Acetyl-CoA + L-Glutamate => N-Acetyl-L-glutamate + CoA + H+ in the cytosol. N-acetylglutamate synthase (EC 2.3.1.1), encoded by WP_093793777.1 or WP_093796550.1.
- N-Acetyl-L-glutamate + ATP => N-Acetyl-L-glutamyl 5-phosphate + ADP in the cytosol. Acetylglutamate kinase (EC 2.7.2.8), encoded by WP_093796549.1.
- N-Acetyl-L-glutamate 5-semialdehyde + NADP+ + Phosphate <=> N-Acetyl-L-glutamyl 5-phosphate + H+ + NADPH in the cytosol. N-acetyl-g-glutamyl-phosphate reductase (EC 1.2.1.38), encoded by WP_093796551.1.
- N2-Acetyl-L-ornithine + 2-Oxoglutarate <=> N-Acetyl-L-glutamate 5-semialdehyde + L-Glutamate in the cytosol. Acetylornithine transaminase (EC 2.6.1.11), encoded by WP_093795295.1 or WP_093796548.1.
- N-Acetyl-L-glutamate 5-semialdehyde + H2O => Acetate + L-Glutamate 5-semialdehyde in the cytosol. N-acetylornithine deacetylase, encoded by WP_093793367.1.
- L-Glutamate 5-semialdehyde => 1-Pyrroline-5-carboxylate + H+ + H2O in the cytosol. L-glutamate 5-semialdehyde dehydratase (spontaneous), spontaneous (no gene).
- 1-Pyrroline-5-carboxylate + 2 H2O + NAD+ => L-Glutamate + H+ + NADH in the cytosol. 1-pyrroline-5-carboxylate dehydrogenase (EC 1.5.1.12), encoded by WP_093794302.1.
- ATP + L-Glutamate => ADP + L-Glutamate 5-phosphate in the cytosol. Glutamate 5-kinase (EC 2.7.2.11), encoded by WP_093794903.1.
- L-Glutamate 5-phosphate + H+ + NADPH => L-Glutamate 5-semialdehyde + NADP+ + Phosphate in the cytosol. Glutamate-5-semialdehyde dehydrogenase (EC 1.2.1.41), encoded by WP_093794902.1.
- L-Glutamate + 2-keto-4-methylthiobutyrate => 2-Oxoglutarate + L-Methionine in the cytosol. 2-keto-4-methylthiobutyrate transamination (EC 2.6.1.5, 2.6.1.57), encoded by WP_093793686.1 or WP_093793798.1.
- 2-Oxoglutarate + Ornithine => L-Glutamate + L-Glutamate 5-semialdehyde in the cytosol. Ornithine transaminase (EC 2.6.1.13), encoded by WP_093791402.1 or WP_093792308.1 or WP_093795295.1.
- 1-Pyrroline-5-carboxylate + 2 H+ + NADPH => NADP+ + L-Proline in the cytosol. Pyrroline-5-carboxylate reductase (EC 1.5.1.2), encoded by WP_093791431.1.
- 1-Pyrroline-5-carboxylate + 2 H+ + NADH => NAD+ + L-Proline in the cytosol. Pyrroline-5-carboxylate reductase(nadh) (EC 1.5.99.8), encoded by WP_093791431.1.
- H2O + NAD+ + Succinic semialdehyde => 2 H+ + NADH + Succinate in the cytosol. Succinate-semialdehyde dehydrogenase (NAD) (EC 1.2.1.24), encoded by WP_093791939.1.
- S-Adenosylmethioninamine + Putrescine => 5-Methylthioadenosine + H+ + Spermidine in the cytosol. Spermidine synthase (EC 2.5.1.16), encoded by WP_093797025.1.
- 5-Methylthioadenosine + Phosphate => Adenine + 5-Methylthio-5-deoxy-D-ribose 1-phosphate in the cytosol. 5  methylthioadenosine phosphorylase (EC 2.4.2.28), encoded by WP_093791542.1.
- 5-Methylthio-5-deoxy-D-ribose 1-phosphate <=> 5-Methylthio-5-deoxy-D-ribulose 1-phosphate in the cytosol. 5-methylthioribose-1-phosphate isomerase (EC 5.3.1.23), encoded by WP_093794441.1.
- 5-Methylthio-5-deoxy-D-ribulose 1-phosphate => H2O + 2,3-diketo-5-methylthio-1-phosphopentane in the cytosol. 5-Methylthio-5-deoxy-D-ribulose 1-phosphate dehydratase (EC 4.2.1.109), no gene assigned.
- H2O + O2 + 2,3-diketo-5-methylthio-1-phosphopentane => Formate + 2 H+ + Phosphate + 2-keto-4-methylthiobutyrate in the cytosol. 2,3-diketo-5-methylthio-1-phosphopentane degradation reaction, no gene assigned.
- H+ + Ornithine => CO2 + Putrescine in the cytosol. Ornithine Decarboxylase (EC 4.1.1.17), encoded by WP_093796193.1 or WP_093797131.1.
- S-Adenosyl-L-methionine + H+ => S-Adenosylmethioninamine + CO2 in the cytosol. Adenosylmethionine decarboxylase (EC 4.1.1.50), encoded by WP_093793872.1 or WP_093796732.1.
- H2O + L-Prolinylglycine => Glycine + L-Proline in the cytosol. Aminopeptidase (pro-gly), encoded by WP_093791612.1 or WP_093796893.1.
- 2 ATP + L-Glutamine + H2O + Bicarbonate => 2 ADP + Carbamoyl phosphate + L-Glutamate + 2 H+ + Phosphate in the cytosol. Carbamoyl-phosphate synthase (glutamine-hydrolysing) (EC 6.3.5.5), encoded by WP_093795726.1 and WP_093795727.1.
- 5-Methylthio-D-ribose + ATP => ADP + H+ + 5-Methylthio-5-deoxy-D-ribose 1-phosphate in the cytosol. 5-methylthioribose kinase (EC 2.7.1.100), encoded by WP_093794440.1.